# Carbohydrate metabolism > nucleotide sugar biosynthesis > UDP-L-arabinose biosynthesis > UDP-D-xylose 4-epimerase

Organism: Glycine max
Source: MapMan bin assignment (PLAZA 5.0)

Genes assigned to this bin (4):
- LOC100792055 (UDP-arabinose 4-epimerase 1)
- LOC100783397 (UDP-arabinose 4-epimerase 1)
- LOC100775308 (UDP-arabinose 4-epimerase 1)
- LOC100783060 (UDP-arabinose 4-epimerase 1)

Identifier: 3.13.7.1
Parent bin: Carbohydrate metabolism > nucleotide sugar biosynthesis > UDP-L-arabinose biosynthesis
